MapMan bin: Lipid metabolism > glycerolipid biosynthesis > diacylglycerol > phosphatidate phosphatase (LPP-epsilon)
Species: Avicennia marina
Database: MapMan bin assignment (PLAZA 5.0)
Identifier: 5.2.2.4
Parent bin: Lipid metabolism > glycerolipid biosynthesis > diacylglycerol

Genes assigned to this bin (1):
- MSTRG.2483
